RNA processing > mRNA silencing > miRNA pathway > DCL1-HYL1 miRNA biogenesis complex > component SERRATE
Fragaria vesca, MapMan bin assignment (PLAZA 5.0)

Identifier: 16.9.2.1.3
Parent bin: RNA processing > mRNA silencing > miRNA pathway > DCL1-HYL1 miRNA biogenesis complex

Genes assigned to this bin (1):
- FvH4_3g27130
